Photosynthesis > photophosphorylation > cytochrome b6/f complex > Rieske iron-sulfur component PetC
Carica papaya, MapMan bin assignment (PLAZA 5.0)

Identifier: 1.1.2.3
Parent bin: Photosynthesis > photophosphorylation > cytochrome b6/f complex

Genes assigned to this bin (1):
- Cpa.g.sc34.64
